Lipoprotein biosynthesis (N-acyl transfer) in Neoundibacterium parvum

Class: Protein modification. Proteins placed by automatic annotation (unreviewed entries).

Member: apolipoprotein N-acyltransferase (EC 2.3.1.269). Genes: lnt (EJN92_15655, A0A3Q9BS85), lnt (EJN92_16785, A0A3Q9BSS3)
  N-terminal S-1,2-diacyl-sn-glyceryl-L-cysteinyl-[lipoprotein] + a glycerophospholipid = N-acyl-S-1,2-diacyl-sn-glyceryl-L-cysteinyl-[lipoprotein] + a 2-acyl-sn-glycero-3-phospholipid + H(+) [RHEA:48228]
